DNA IR-double strand breaks and cellular response via ATM (part 1 of 3)
Canis familiaris pathway, WikiPathways WP3959
This pathway was inferred from Homo sapiens pathway WP3959.gpml (WP3959_r141129) with a 88.0% conversion rate.
Classified as: disease of cellular proliferation; altered double-strand DNA repair pathway; altered programmed cell death pathway; pathway pertinent to DNA replication and repair, cell cycle, maintenance of genomic integrity, RNA and protein biosynthesis

Wide-ranging correlations are found between the initial physical features of radiation exposure and the possibility of biological consequences. These persist even with the chain of physical, chemical and biological processes that eliminate the majority of the early damage.

Ionizing radiations (IRs) generate hundreds of different simple chemical products in DNA as well multitudes of clustered combinations. The simple products, including single-strand breaks (SSBs), tend to correlate poorly with biological effectiveness. However, when IR produce double-strand breaks (DSBs) in DNA it comes a large rise in relative biological response to cellular damage. In general terms, IRs produce a wide variety of DNA lesions and DSBs are considered to be the major actor responsible for cell death. If unrepaired or improperly repaired, DSBs contribute to chromosomal aberrations, which may lead to human disorders including cancer. The accurate preservation of chromosome continuity in human cells during either DNA replication or repair is critical for preventing the conversion of normal cells to an oncogenic status.

The production of DSBs can be quantified by biochemical techniques, e.g., pulsed field gel electrophoresis (PFGE) and cell imaging, either globally or damage specific, through immunostaining of marker proteins or recruitment of fluorescent proteins to the DNA breaks.

In vertebrate cells, the elimination of DSBs with minimal nucleotide sequence change involves the spatiotemporal orchestration of an apparently endless number of proteins ranging, according to their action, from the nucleotide level to nucleosome organization and chromosome architecture. DSBs trigger a multitude of post-translational modifications that alter both, catalytic activities and the specificity of protein interactions including: phosphorylation, methylation, ubiquitylation, acetylation, and SUMOylation, followed by the turnaround of these changes as repair has been completed.

In mammalian cells, the formation of DSBs initiates a massive global cellular response, either checkpoint signaling and repair or cell death (apoptosis). A major role is that of the MRN (MRE11/RAD50/NBS1) complex binding to DSBs and facilitating the activation of ATM (Ataxia Telangiectasia Mutated) protein, a key PI3K (Phosphatidylinositol 3-kinase) related kinase in the DNA damage response (DDR). At the break site, ATM autophosphorylates, allowing its activation and the following phosphorylation of several substrates in the surrounding chromatin.
The following pathway diagrams the early events of the cellular response after DSBs by IR through the activation of ATM in human cells.

How the pathway is wired (the order is not curated; it follows the arrows of the diagram):
1. RAD50 [nucleus] catalyses MRE11:RAD50:NBN complex
2. MRE11:RAD50:NBN complex -> [DNA repair] (dashed line)
3. MRE11:RAD50:NBN complex stimulates ATM [nucleus] (PMID 15064416)
4. MRE11:RAD50:NBN complex -> [Damage processing] (dashed line)
5. ATM [nucleus] stimulates DCLRE1C [nucleus] (PMID 15468306, 15456891)
6. ATM [nucleus] stimulates RAD17 [nucleus] (PMID 11418864, 11687627)
7. ATM [nucleus] stimulates RAD9A [nucleus] (PMID 11278446)
8. ATM [nucleus] stimulates TERF2 [nucleus] (PMID 16223874)
9. ATM [nucleus] stimulates NABP2 [nucleus] (PMID 18449195)
10. ATM [nucleus] stimulates FANCD2 [nucleus] (PMID 12612651)
11. ATM [nucleus] -| UPF1 [nucleus] (PMID 18158334)
12. ATM [nucleus] stimulates SMC3 [nucleus] (PMID 18442975)
13. ATM [nucleus] -> ATM (dashed line; PMID 20932475)
14. ATM [nucleus] stimulates NBN [nucleus] (PMID 12861053, 12814430)
15. ATM [nucleus] stimulates SMC1A [nucleus] (PMID 11877376)
16. ATM [nucleus] stimulates RIF1 (PMID 18077418, 15342490)
17. ATM [nucleus] stimulates TTC28 (CHEK2) [nucleus] (PMID 10973490, 9836640, 11298456)
18. ATM [nucleus] stimulates H2AX [nucleus] (PMID 16531125, 18285803)
19. ATM [nucleus] stimulates ATF2 [nucleus] (PMID 15916964)
20. ATM [nucleus] stimulates CHEK1 [nucleus] (PMID 17525332, 11252893)
21. ATM [nucleus] stimulates MDC1 [nucleus] (PMID 18006705)
22. ATM [nucleus] stimulates NECAB3 (E2F1) [nucleus] (stimulated by MCPH1 [nucleus]; PMID 11459832, 18660752)
23. ATM [nucleus] stimulates BRCA1 [nucleus] (stimulated by MCPH1 [nucleus]; PMID 11278964, 1055055)
24. ATM [nucleus] stimulates ABL1 [nucleus] (PMID 9168116, 15686624)
25. ATM [nucleus] stimulates RASSF1 (PMID 19962312)
26. ATM [nucleus] stimulates TP53 [nucleus] (SPIKE 00006; PMID 9733514, 9733515, 9843217)
27. ATM [nucleus] -| MDM2 [nucleus] (PMID 11331603, 10611322)
28. ATM [nucleus] stimulates PRKDC [nucleus] (PMID 17189255)
29. ATM [nucleus] -| EXO1 [nucleus] (PMID 20019063)
30. ATM [nucleus] -| TRIM28 [nucleus] (PMID 17942393, 20424263)
31. DCLRE1C [nucleus] -> [DNA repair] (dashed line; PMID 15811628, 15936993)
32. RAD17 [nucleus] -> [Cell cycle checkpoint activation] (dashed line; PMID 11687627, 15538388, 15235112)
33. RAD9A [nucleus] -> [Cell cycle checkpoint activation] (dashed line; PMID 10713044, 21659603)
34. TERF2 [nucleus] -> [DNA repair] (dashed line; PMID 20655466)
35. NABP2 [nucleus] -> [DNA repair] (dashed line; PMID 19605351, 19683501)
36. NABP2 [nucleus] -> [G2/M-phase checkpoint] (dashed line)
37. FANCD2 [nucleus] -> BRCA2:FANCD1 complex (dashed line)
38. BRCA2:FANCD1 complex -> [DNA repair] (dashed line)
39. UPF1 [nucleus] -> [mRNA nonsense-mediated decay (NMD)] (dashed line; PMID 21145460, 11163187, 10999600)
40. SMC3 [nucleus] catalyses Cohesin [nucleus] (PMID 20634189, 16810316, 21699228, 17273969)
41. Cohesin [nucleus] -> [Intra-S-phase checkpoint mediated arrest of cell cycle progression] (dashed line; PMID 16810316)
42. ATM modifies TRAF6 (PMID 21872579, 20932475)
43. TRAF6 -> ATM:TRAF6 complex
44. ATM:TRAF6 complex -> [NFkB activation] (dashed line; PMID 20932475, 21245467)
45. [NFkB activation] -> [Cell survival] (dashed line)
46. NBN [nucleus] -> MRE11:RAD50:NBN complex (dashed line)
47. NBN [nucleus] catalyses MRE11:RAD50:NBN complex
48. SMC1A [nucleus] catalyses Cohesin [nucleus] (PMID 18832153, 11877376, 21056556)
49. RIF1 -> [Intra-S-phase checkpoint mediated arrest of cell cycle progression] (dashed line; PMID 15342490)
50. TTC28 (CHEK2) [nucleus] stimulates BRCA1 [nucleus] (PMID 10724175)
51. TTC28 (CHEK2) [nucleus] -| CDC25C [nucleus] (PMID 10681541)
52. BRCA1 [nucleus] -| ABL1 [nucleus] (PMID 12919958)
53. BRCA1 [nucleus] -> [G2/M-phase checkpoint] (dashed line; PMID 11836499)
54. ABL1 [nucleus] -| PRKDC [nucleus] (PMID 9295282, 9109492, 15686624)
55. PRKDC [nucleus] -| TRIM28 [nucleus] (PMID 19444312)
56. PRKDC [nucleus] -> [Damage processing] (dashed line; PMID 14734805, 9435225, 9679063)
57. CDC25C [nucleus] -> [M-Phase progression] (dashed line; PMID 8119945)
58. H2AX [nucleus] -> MCPH1 [nucleus] (dashed line)
59. H2AX [nucleus] catalyses H2AX:MDC1 complex
60. H2AX [nucleus] stimulates MDC1 [nucleus] (PMID 12607005)
61. H2AX [nucleus] stimulates MCPH1 [nucleus] (PMID 17599047)
62. MCPH1 [nucleus] -> [DNA repair] (dashed line; PMID 12046007, 15220350, 15199523)
63. H2AX:MDC1 complex -> RNF8 [nucleus] (dashed line; PMID 18001824)
64. H2AX:MDC1 complex stimulates BLM [nucleus] + DNA DSBs [nucleus] (PMID 18644834)
65. H2AX:MDC1 complex stimulates NBN [nucleus] (PMID 17963495)
66. H2AX:MDC1 complex stimulates ACTL6A:KAT5 complex (PMID 16904321)
67. H2AX:MDC1 complex -> ACTL6A:KAT5 complex (dashed line; PMID 16904321)
68. RNF8 [nucleus] -> [DNA repair] (dashed line; PMID 18001824, 19203579, 18006705, 18001825, 21857671)
69. BLM [nucleus] -> [DNA repair] (dashed line; PMID 12019152)
70. BLM [nucleus] stimulates TP53 [nucleus] (PMID 15806145)
71. TP53 [nucleus] -| CDC25C [nucleus] (PMID 18431400)
72. TP53 [nucleus] is required for PCNA [nucleus] (PMID 7915517)
73. PCNA [nucleus] -> DNA polymerase delta tetramer [nucleus] (dashed line; PMID 9038370)
74. DNA polymerase delta tetramer [nucleus] -> [Damage processing] (dashed line)
75. ACTL6A:KAT5 complex -> [DNA repair] (dashed line)
76. ACTL6A:KAT5 complex stimulates ATM [nucleus] (PMID 17923702)
77. MDC1 [nucleus] stimulates RNF8 [nucleus] (PMID 18001824)
78. MDC1 [nucleus] catalyses H2AX:MDC1 complex (PMID 15201865, 16377563)
79. MDC1 [nucleus] stimulates TP53BP1 [nucleus] (PMID 16009723)
80. TP53BP1 [nucleus] stimulates TP53 [nucleus] (PMID 17634560)
81. MCPH1 [nucleus] stimulates TP53BP1 [nucleus]
82. ATF2 [nucleus] -> MRE11:RAD50:NBN complex (dashed line)
83. ATF2 [nucleus] -> [Intra-S-phase checkpoint mediated arrest of cell cycle progression] (dashed line)
84. CHEK1 [nucleus] stimulates RAD51 [nucleus] (PMID 18285803)
85. CHEK1 [nucleus] -| CDC25C [nucleus] (PMID 10681541)
86. RAD51 [nucleus] stimulates RAD52 [nucleus] (PMID 10448035)
87. RAD52 [nucleus] -> [DNA repair] (dashed line)
88. RAD52 [nucleus] stimulates RAD51 [nucleus] (PMID 10448035)
89. NECAB3 (E2F1) [nucleus] stimulates RAD51 [nucleus] (PMID 16223874)
90. NECAB3 (E2F1) [nucleus] stimulates BRCA1 [nucleus] (stimulated by MCPH1 [nucleus]; PMID 18660752, 18319725)
91. NECAB3 (E2F1) [nucleus] stimulates p73 (TP73) [nucleus] (PMID 11988839, 17488475)
92. p73 (TP73) [nucleus] -> [Apoptosis] (dashed line; PMID 18174154, 10203277)
93. RASSF1 stimulates STK3 (PMID 19962312, 17889669, 21199877)
94. STK3 stimulates LATS1 (PMID 15688006)
95. LATS1 stimulates YAP1 (PMID 18158288)
96. YAP1 stimulates p73 (TP73) [nucleus] (PMID 19788416, 17889669)
97. MDM2 [nucleus] -| KAT5 [nucleus] (PMID 16904321)
98. MDM2 [nucleus] -| TP53 [nucleus] (stimulated by TRIM28 [nucleus]; PMID 12167711, 15364927, 15838523, 20639885, 19579266)
99. MDM2 [nucleus] catalyses MDM2:ARF (CDKN2A) complex (PMID 16915296)
100. KAT5 [nucleus] stimulates ATM [nucleus] (PMID 16141325)
101. KAT5 [nucleus] catalyses ACTL6A:KAT5 complex
102. MDM2:ARF (CDKN2A) complex stimulates TP53 [nucleus] (PMID 16915296)
103. EXO1 [nucleus] -> [Damage processing] (dashed line; PMID 14636568, 11809771, 14676842)
104. DNA DSBs [nucleus] stimulates PARP1 [nucleus]
105. DNA DSBs [nucleus] is required for ATM [nucleus] (PMID 11454856, 10464290)
106. DNA DSBs [nucleus] stimulates H2AX [nucleus] (PMID 16288057)
107. PARP1 [nucleus] stimulates MRE11 [nucleus] (PMID 18025084)
108. PARP1 [nucleus] stimulates ATM [nucleus] (PMID 17459151, 18025084, 17428792)
109. MRE11 [nucleus] catalyses MRE11:RAD50:NBN complex
110. BRCA2 [nucleus] catalyses BRCA2:FANCD1 complex
111. FANCD1 [nucleus] catalyses BRCA2:FANCD1 complex
112. ATR [nucleus] stimulates FANCD2 [nucleus] (dashed line; PMID 16943440)
113. ATR [nucleus] stimulates CHEK1 [nucleus] (dashed line; PMID 10859164, 11090622, 15279789, 16431910, 12781359, 12766152, 16360315, 11390642, 15272308)
114. ATR [nucleus] stimulates BRCA1 [nucleus] (dashed line; PMID 12773400, 17478428, 20936109)
115. P (ATM) stimulates BID (PMID 16122425, 18662573, 16122426)
116. BID -> [Cell cycle checkpoint activation] (dashed line; PMID 14583606)
117. BID stimulates BAK1 (PMID 10950869)
118. BID -> BAX [mitochondria] (dashed line; PMID 15574335)
119. BAK1 -> [Apoptosis] (dashed line; PMID 17157251, 8521816)
120. BAX [mitochondria] stimulates APAF1 (PMID 11709054)
121. APAF1 modifies CASP9 (PMID 9488720, 9922454)
122. CASP9 => APAF1:CASP9 complex
123. APAF1:CASP9 complex stimulates CASP3 (PMID 9390557)
124. CASP3 -> [Apoptosis] (dashed line; PMID 10608812, 9660939, 11931755, 9351817, 10672017, 11053413, 7596430, 9751706)
125. ACTL6A [nucleus] stimulates ATM [nucleus] (PMID 16141325)
126. ACTL6A [nucleus] catalyses ACTL6A:KAT5 complex
127. CDK5 [nucleus] stimulates ATM [nucleus] (PMID 19151707)
128. HSF1 [nucleus] stimulates PRKDC [nucleus] (PMID 12919958)
129. ARF (CDKN2A) [nucleus] catalyses MDM2:ARF (CDKN2A) complex (PMID 16915296)
130. ARF (CDKN2A) [nucleus] -> [Cell cycle arrest at G1 & G2] (dashed line)

Members (54): ATR, MCPH1, TP73, RAD51, BAX, ATM, E2F1, EXO1, KAT5, TP53BP1, STK3, RASSF1, SMC3, PRKDC, MRE11, PCNA, HSF1, MDC1, ACTL6A, CHEK1, APAF1, TP53, DCLRE1C, TRAF6, TERF2, UPF1, CASP9, CDK5, MDM2, BLM, RAD50, NBN, RAD52, NABP2, RAD17, BAK1, PARP1, BRCA2, CHEK2, TRIM28, SMC1A, LATS1, BRCA1, BID, RAD9A, H2AX, CASP3, RNF8, RIF1, CDC25C, ABL1, ATF2, YAP1, FANCD2

Linked pathways: Apoptosis; mRNA nonsense-mediated decay (NMD); M-Phase progression; Intra-S-phase checkpoint mediated arrest of cell cycle progression; NFkB activation; DNA repair; Cell cycle checkpoint activation; G2/M-phase checkpoint; Damage processing; Cell survival; Cell cycle arrest at G1 & G2
Diagram labels: Legend; Translocation path; Relation to path; Relation to path (intermediate steps not shown); Path to process; Stimulation path; Inhibition path; Intermediate paths not shown; Member of the group; ATM-TRAF6-cIAP1 module; MRN complex; NuA4 complex; ARF-MD2M complex
Notes on components:
- ATR: From Pathway: SPIKE 00003
- KAT5: Q92993 is the catalytic subunit of the NuA4 histone acetyltransferase complex.
Literature for components:
- MCPH1: PMID 12046007, 15199523, 15220350
- p73 (TP73): PMID 10203277, 18174154, 9802988, 10362363
- RAD51: PMID 26253028, 20413593, 12205100, 18417535
- BAX: PMID 8358790, 10228148, 11106734, 18948948
- NECAB3 (E2F1): PMID 8964493, 7958836, 7969176, 8170954, 7838523, 12717439
- EXO1: PMID 9685493, 10364235, 11809771, 11842105
- KAT5: PMID 16141325, 14966270, 15310756
- TP53BP1: PMID 11331310, 12364621, 17553757, 12447382, 12697768, 12824158
- STK3: PMID 21104395, 21199877, 20212043, 19525978, 16930133, 15618521, 8566796
- RASSF1: PMID 21199877, 18566590, 16510573, 15949439, 14743218, 12024041, 11333291
- SMC3: PMID 11076961, 19907496, 19629043, 23361318
- PRKDC: PMID 9435225, 14734805, 7671312, 7594449
- MRE11: PMID 15064416, 11741547, 9705271, 9651580
- PCNA: PMID 2882507, 2565339, 17115032
- HSF1: PMID 16278218, 11583998, 9121459, 8946918, 11447121
- MDC1: PMID 14695167, 12607003, 15201865, 15377652
- ACTL6A: PMID 14966270
- CHEK1: PMID 18317453, 18510930, 15650047, 15659650, 14988723, 14559997, 12676925, 12676583, 11821419, 9278511
- [Apoptosis]: PMID 14634621, 14561771, 4561027, 15218528
- APAF1: PMID 9267021, 10364241, 11389439, 12149244
- TP53: PMID 4006916, 2946935, 3025664, 8632903
- DCLRE1C: PMID 15936993, 15811628, 15456891, 15574327, 15468306, 15071507, 11336668
- [mRNA nonsense-mediated decay (NMD)]: PMID 21042587, 21149266, 23083810, 23467123
- TRAF6: PMID 12140561, 11057907, 8837778
- TERF2: PMID 9476899, 16166375, 20655466
- UPF1: PMID 11163187, 10999600, 19556969
- CASP9: PMID 9812896, 12782307, 16689829, 17899380
- CDK5: PMID 24235147, 21044075, 20826806, 17611284, 17591690, 20061803
- MDM2: PMID 15315825, 9450543, 10722742
- [Intra-S-phase checkpoint mediated arrest of cell cycle progression]: PMID 23333306
- BLM: PMID 7585968, 9388480, 11916980
- Cohesin: PMID 11076961, 11877376, 16438930, 17102637, 19468298, 19629043
- RAD50: PMID 12384589, 11741547, 10888888, 9651580
- MCPH1: PMID 15220350, 16479174, 22139841, 22154951, 22908299
- RAD52: PMID 21804533, 19338310, 12883740, 12750383, 12370410, 12191481, 17525332, 12379650, 10673031, 7526206, 7774019
- NABP2: PMID 18449195, 19605351, 19683501
- RAD17: PMID 15235112, 15538388, 14500819, 11687627, 11418864, 10208430
- BAK1: PMID 7715730, 7715731, 8521816
- PARP1: PMID 27257257, 23230272, 18172500
- TTC28 (CHEK2): PMID 10097108, 9889122, 15279791, 17715138, 18317453
- TRIM28: PMID 8769649, 17178852, 16862143, 17704056, 20858735
- SMC1A: PMID 11877377, 12199140, 15640246, 18832153, 23638217
- LATS1: PMID 18158288, 15220930, 15122335
- BRCA1: PMID 11836499, 23680151, 20364141, 7545954, 7939630, 12215251, 23200932, 23747889, 23802008, 23519070, 23388117, 22991823, 22522501
- ARF (CDKN2A): PMID 18305112, 15989956, 15567177, 15361825, 14636574, 11314011, 11314038
- ATM: PMID 9735376, 9363685, 8589678, 8665503, 9199932, 7792600, 8521392, 8969240, 9050866
- BID: PMID 16582605, 12207176, 8918887
- RAD9A: PMID 23788429, 20305300
- H2AX: PMID 22704343, 20493860, 19707781, 18804552, 17622968, 12963833
- [DNA repair]: PMID 22743550, 21737170, 21329706, 20004154, 7488937
- CASP3: PMID 7983002, 15003516, 9045680, 11550094, 11931755, 12576443
- RNF8: PMID 18001824, 21857671, 18001825
- RIF1: PMID 15342490, 15583028, 19483192
- [Cell cycle checkpoint activation]: PMID 20515729, 20006736, 16903208, 21963855, 22083606
- [G2/M-phase checkpoint]: PMID 7606819, 9052673, 17088560
- DNA polymerase delta tetramer: PMID 9518481, 16464007
- CDC25C: PMID 2195549, 12857880, 17097061
- ABL1: PMID 9037071, 11114745, 15686624, 20841568
- ATF2: PMID 22260696, 18677098, 17935492
- YAP1: PMID 25778702, 21364637, 18280240, 17974916
- FANCD2: PMID 19465921, 15650050, 15671039, 15454491, 15377654, 15115758, 15314022, 12086603, 12239151, 11239454
References:
- Kaelin WG Jr (1999) The emerging p53 gene family. J Natl Cancer Inst. PMID 10203277
- Xiao Z et al. (2003) Chk1 mediates S and G2 arrests through Cdc25A degradation in response to DNA-damaging agents. J Biol Chem. PMID 12676925
- Langland G et al. (2002) The BLM helicase is necessary for normal DNA double-strand break repair. Cancer Res. PMID 12019152
- Ruiz de Almodóvar JM et al. (1994) Dose-rate effect for DNA damage induced by ionizing radiation in human tumor cells. Radiat Res. PMID 8146338
- Gross A (2006) BID as a double agent in cell life and death. Cell Cycle. PMID 16582605
- Clerici M et al. (2009) Unusual bipartite mode of interaction between the nonsense-mediated decay factors, UPF1 and UPF2. EMBO J. PMID 19556969
- Bitomsky N et al. (2009) Apoptosis and autophagy: Regulation of apoptosis by DNA damage signalling - roles of p53, p73 and HIPK2. FEBS J. PMID 19788416
- Bushell M et al. (2000) Changes in integrity and association of eukaryotic protein synthesis initiation factors during apoptosis. Eur J Biochem. PMID 10672017
- Sørensen CS et al. (2003) Chk1 regulates the S phase checkpoint by coupling the physiological turnover and ionizing radiation-induced accelerated proteolysis of Cdc25A. Cancer Cell. PMID 12676583
- Khanna KK et al. (1998) ATM associates with and phosphorylates p53: mapping the region of interaction. Nat Genet. PMID 9843217
- Karayan L et al. (2001) Human ARF protein interacts with topoisomerase I and stimulates its activity. Oncogene. PMID 11314011
- Ye J et al. (2010) TRF2 and apollo cooperate with topoisomerase 2alpha to protect human telomeres from replicative damage. Cell. PMID 20655466
- MacFarlane M et al. (2004) Apoptosis and disease: a life or death decision. EMBO Rep. PMID 15218528
- Tomlinson V et al. (2010) JNK phosphorylates Yes-associated protein (YAP) to regulate apoptosis. Cell Death Dis. PMID 21364637
- Yan Q et al. (2013) BAL1 and its partner E3 ligase, BBAP, link Poly(ADP-ribose) activation, ubiquitylation, and double-strand DNA repair independent of ATM, MDC1, and RNF8. Mol Cell Biol. PMID 23230272
- Hinz M et al. (2010) A cytoplasmic ATM-TRAF6-cIAP1 module links nuclear DNA damage signaling to ubiquitin-mediated NF-κB activation. Mol Cell. PMID 20932475
- Rasio D et al. (1995) Genomic organization of the ATM locus involved in ataxia-telangiectasia. Cancer Res. PMID 8521392
- Kim ST et al. (2002) Involvement of the cohesin protein, Smc1, in Atm-dependent and independent responses to DNA damage. Genes Dev. PMID 11877376
- Sadhu K et al. (1990) Human homolog of fission yeast cdc25 mitotic inducer is predominantly expressed in G2. Proc Natl Acad Sci USA. PMID 2195549
- Restle A et al. (2005) Differences in the association of p53 phosphorylated on serine 15 and key enzymes of homologous recombination. Oncogene. PMID 15806145
- Matsuoka S et al. (2007) ATM and ATR substrate analysis reveals extensive protein networks responsive to DNA damage. Science. PMID 17525332
- Oluwagbemiga LA et al. (2012) Seventeen years after BRCA1: what is the BRCA mutation status of the breast cancer patients in Africa? - a systematic review. Springerplus. PMID 23519070
- Khosravi R et al. (1999) Rapid ATM-dependent phosphorylation of MDM2 precedes p53 accumulation in response to DNA damage. Proc Natl Acad Sci USA. PMID 10611322
- Wilson DM 3rd et al. (1998) Hex1: a new human Rad2 nuclease family member with homology to yeast exonuclease 1. Nucleic Acid Res. PMID 9685493
- Harris N et al. (1986) Molecular basis for heterogeneity of the human p53 protein. Mol Cell Biol. PMID 3025664
- Li P et al. (1997) Cytochrome c and dATP-dependent formation of Apaf-1/caspase-9 complex initiates an apoptotic protease cascade. Cell. PMID 9390557
- Miki Y et al. (1994) A strong candidate for the breast and ovarian cancer susceptibility gene BRCA1. Science. PMID 7545954
- Kline MP et al. (1997) Repression of the heat shock factor 1 transcriptional activation domain is modulated by constitutive phosphorylation. Mol Cell Biol. PMID 9121459
- Shivakumar L et al. (2002) The RASSF1A tumor suppressor blocks cell cycle progression and inhibits cyclin D1 accumulation. Mol Cell Biol. PMID 12024041
- Musio A et al. (2005) SMC1 involvement in fragile site expression. Hum Mol Genet. PMID 15640246
- Bidou L et al. (2012) Sense from nonsense: therapies for premature stop codon diseases. Trends Mol Med. PMID 23083810
- Potokar M et al. (2003) Apoptosis triggered redistribution of caspase-9 from cytoplasm to mitochondria. FEBS Lett.. PMID 12782307
- Trujillo KM et al. (1998) Nuclease activities in a complex of human recombination and DNA repair factors Rad50, Mre11, and p95. J Biol Chem. PMID 9705271
- Guerrero AD et al. (2008) Delineation of the caspase-9 signaling cascade. Apoptosis. PMID 17899380
- Pérez-Ortín JE et al. (2013) Eukaryotic mRNA decay: methodologies, pathways, and links to other stages of gene expression. J Mol Biol. PMID 23467123
- Bhoumik A et al. (2008) ATF2: a transcription factor that elicits oncogenic or tumor suppressor activities. Cell Cycle. PMID 18677098
- Andreassen PR et al. (2004) ATR couples FANCD2 monoubiquitination to the DNA-damage response. Genes Dev. PMID 15314022
- Callus BA et al. (2006) Association of mammalian sterile twenty kinases, Mst1 and Mst2, with hSalvador via C-terminal coiled-coil domains, leads to its stabilization and phosphorylation. FEBS J. PMID 16930133
- Xu X et al. (2004) Microcephalin is a DNA damage response protein involved in regulation of CHK1 and BRCA1. JBC. PMID 15220350
- Pelletier M et al. (2004) Caspase 3 activation is controlled by a sequence located in the N-terminus of its large subunit. Biochem Biophys Res Commun. PMID 15003516
- Honda M et al. (2011) Tyrosine phosphorylation enhances RAD52-mediated annealing by modulating its DNA binding. EMBO J. PMID 21804533
- Yavuzer U et al. (1998) DNA end-independent activation of DNA-PK mediated via association with the DNA-binding protein C1D. Genes Dev. PMID 9679063
- Doyon Y et al. (2004) The highly conserved and multifunctional NuA4 HAT complex. Curr Opin Genet Dev. PMID 15196461
- Bessho T et al. (2000) Human DNA damage checkpoint protein hRAD9 is a 3' to 5' exonuclease. J Biol Chem. PMID 10713044
- Ward IM et al. (2003) Accumulation of checkpoint protein 53BP1 at DNA breaks involves its binding to phosphorylated histone H2AX. J Biol Chem. PMID 12697768
- Xu L et al. (2004) Human Rif1 protein binds aberrant telomeres and aligns along anaphase midzone microtubules. J Cell Biol. PMID 15583028
- Genschel J et al. (2003) Mechanism of 5'-directed excision in human mismatch repair. Mol Cell. PMID 14636568
- Gavathiotis E et al. (2008) BAX activation is initiated at a novel interaction site. Nature. PMID 18948948
- Bradley MO (1981) Double-strand breaks in DNA caused by repair of damage due to ultraviolet light. J Supramol Struct Cell Biochem. PMID 6273595
- Rotman G et al. (1997) Ataxia-telangiectasia: is ATM a sensor of oxidative damage and stress? Bioessays. PMID 9363685
- Buheitel J et al. (2013) Prophase pathway-dependent removal of cohesin from human chromosomes requires opening of the Smc3-Scc1 gate. EMBO J. PMID 23361318
- Seelan RS et al. (2002) The human p73 promoter: characterization and identification of functional E2F binding sites. Neoplasia. PMID 11988839
- Filippini1 SE et al. (2013) Breast cancer genes: beyond BRCA1 and BRCA2. Front Biosci. PMID 23747889
- Shi Y (2002) Mechanisms of caspase activation and inhibition during apoptosis. Mol Cell. PMID 11931755
- Li M et al. (2013) Function of BRCA1 in the DNA damage response is mediated by ADP-ribosylation. Cancer Cell. PMID 23680151
- Wang SC et al. (2006) Tyrosine phosphorylation controls PCNA function through protein stability. Nat Cell Biol. PMID 17115032
- Srivastava N et al. (2009) Role of H2AX in DNA damage response and human cancers. Mutat Res. PMID 18804552
- Kerr JF et al. (1972) Apoptosis: a basic biological phenomenon with wide-ranging implications in tissue kinetics. Br J Cancer. PMID 4561027
- Goldberg M et al. (2003) MDC1 is required for the intra-S-phase DNA damage checkpoint. Nature. PMID 12607003
- Bolderson E et al. (2010) Phosphorylation of Exo1 modulates homologous recombination repair of DNA double-strand breaks. Nucleic Acid Res. PMID 20019063
- Luo H et al. (2008) Regulation of intra-S phase checkpoint by ionizing radiation (IR)-dependent and IR-independent phosphorylation of SMC3. J Biol Chem. PMID 18442975
- Tanaka T et al. (2007) Cytometry of ATM activation and histone H2AX phosphorylation to estimate extent of DNA damage induced by exogenous agents. Cytometry A. PMID 17622968
- Bouligand J et al. (2010) Familial glucocorticoid receptor haploinsufficiency by non-sense mediated mRNA decay, adrenal hyperplasia and apparent mineralocorticoid excess. PLoS One. PMID 21042587
- Lin J et al. (2003) [Interactive pathway of ARF-mdm2-p53]. Ai Zheng. PMID 12654198
- Li X et al. (2007) Role for KAP1 serine 824 phosphorylation and sumoylation/desumoylation switch in regulating KAP1-mediated transcriptional repression. J Biol Chem. PMID 17942393
- Chittenden T et al. (1995) Induction of apoptosis by the Bcl-2 homologue Bak. Nature. PMID 7715730
- Chen MJ et al. (2001) ATM-dependent phosphorylation of human Rad9 is required for ionizing radiation-induced checkpoint activation. J Biol Chem. PMID 11278446
- Andegeko Y et al. (2001) Nuclear retention of ATM at sites of DNA double strand breaks. J Biol Chem. PMID 11454856
- Wang B et al. (2002) 53BP1, a mediator of the DNA damage checkpoint. Science. PMID 12364621
- Doyon Y et al. (2004) Structural and functional conservation of the NuA4 histone acetyltransferase complex from yeast to humans. Mol Cell Biol. PMID 14966270
- Yazdi PT et al. (2002) SMC1 is a downstream effector in the ATM/NBS1 branch of the human S-phase checkpoint. Genes Dev. PMID 11877377
- Lee JH et al. (2007) Stabilization and activation of p53 induced by Cdk5 contributes to neuronal cell death. J Cell Sci. PMID 17591690
- Müller B et al. (2007) DNA-activated protein kinase functions in a newly observed S phase checkpoint that links histone mRNA abundance with DNA replication. J Cell Biol. PMID 18158334
- Zhao LY et al. (2004) Negative regulation of p53 functions by Daxx and the involvement of MDM2. J Biol Chem. PMID 15364927
- Iida S et al. (2004) Tumor suppressor WARTS ensures genomic integrity by regulating both mitotic progression and G1 tetraploidy checkpoint function. Oncogene. PMID 15122335
- Schuler M et al. (2001) Mechanisms of p53-dependent apoptosis. Biochem Soc Trans. PMID 11709054
- Dickey JS et al. (2009) H2AX: functional roles and potential applications. Chromosoma. PMID 19707781
- Ohashi A et al. (2005) Fanconi anemia complementation group D2 (FANCD2) functions independently of BRCA2- and RAD51-associated homologous recombination in response to DNA damage. J Biol Chem. PMID 15671039
- Johnson DG et al. (1994) Autoregulatory control of E2F1 expression in response to positive and negative regulators of cell cycle progression. Genes Dev. PMID 7958836
- Oh HJ et al. (2006) Role of the tumor suppressor RASSF1A in Mst1-mediated apoptosis. Cancer Res. PMID 16510573
- Cooper WN et al. (2009) RASSF2 associates with and stabilizes the proapoptotic kinase MST2. Oncogene. PMID 19525978